Organism: Syntrophus aciditrophicus SB, genome GCF_000013405.1 (Thermodesulfobacteriota); 9 of 11 orthologous groups of one pathway present.

- IlvB, Acetolactate synthase large subunit (COG0028; EC 2.2.1.6): SYN_RS07205 (WP_011417417.1, 526 aa), SYN_RS13965 (WP_011418866.1, 557 aa), SYN_RS13975 (WP_011418868.1, 568 aa)
  2 pyruvate + H(+) = (2S)-2-acetolactate + CO2
- IlvH, Acetolactate synthase small subunit (COG0440; EC 2.2.1.6): SYN_RS13970 (WP_011418867.1, 166 aa), SYN_RS13980 (WP_011418869.1, 157 aa)
  2 pyruvate + H(+) = (2S)-2-acetolactate + CO2
- IlvC, Ketol-acid reductoisomerase (COG0059; EC 1.1.1.86): SYN_RS13985 (WP_011418870.1, 348 aa)
  (1) (2R)-2,3-dihydroxy-3-methylbutanoate + NADP(+) = (2S)-2-acetolactate + NADPH + H(+). (2) (2R,3R)-2,3-dihydroxy-3-methylpentanoate + NADP(+) = (S)-2-ethyl-2-hydroxy-3-oxobutanoate + NADPH + H(+)
- IlvD, Dihydroxyacid dehydratase (COG0129; EC 4.2.1.9): SYN_RS13990 (WP_011418871.1, 553 aa)
  (2R)-2,3-dihydroxy-3-methylbutanoate = 3-methyl-2-oxobutanoate + H2O
- LeuA, Isopropylmalate synthase (COG0119; EC 2.3.3.13): SYN_RS07010 (WP_041584842.1, 629 aa), SYN_RS08275 (WP_011417634.1, 532 aa), SYN_RS12155 (WP_011418468.1, 516 aa)
  3-methyl-2-oxobutanoate + acetyl-CoA + H2O = (2S)-2-isopropylmalate + CoA + H(+)
- LeuC, 3-isopropylmalate dehydratase large subunit (COG0065; EC 4.2.1.33): SYN_RS12160 (WP_011418469.1, 420 aa)
  (2R,3S)-3-isopropylmalate = (2S)-2-isopropylmalate
- LeuD, 3-isopropylmalate dehydratase small subunit (COG0066; EC 4.2.1.33): SYN_RS12165 (WP_011418470.1, 164 aa)
  (2R,3S)-3-isopropylmalate = (2S)-2-isopropylmalate
- IlvE, Branched-chain amino acid aminotransferase (COG0115; EC 2.6.1.42): SYN_RS16730 (WP_258165155.1, 213 aa), SYN_RS16735 (WP_258165171.1, 133 aa)
  L-leucine + 2-oxoglutarate = 4-methyl-2-oxopentanoate + L-glutamate
- AspB, Alanine aminotransferase (COG0436; EC 2.6.1.2): SYN_RS00350 (WP_011415986.1, 388 aa), SYN_RS07460 (WP_011417464.1, 395 aa), SYN_RS07620 (WP_308732996.1, 389 aa), SYN_RS12210 (WP_041585087.1, 436 aa)
  L-alanine + 2-oxoglutarate = pyruvate + L-glutamate
Not found in this genome: IlvA (COG1171), TyrB (COG1448)

Pathway or system: Isoleucine, leucine, valine biosynthesis.
